Urate degradation in Penicillium italicum

Class: Purine metabolism. Proteins placed by automatic annotation (unreviewed entries).

Sub-pathway: (S)-allantoin from urate
Step 1 of 3: factor independent urate hydroxylase (EC 1.7.3.3). Genes: PITC_004430 (A0A0A2LA80)
  urate + O2 + H2O = 5-hydroxyisourate + H2O2 [RHEA:21368]
